L-tryptophan degradation via kynurenine pathway in Arenimonas fontis

Class: Amino-acid degradation. Proteins placed by automatic annotation (unreviewed entries).

Sub-pathway: L-kynurenine from L-tryptophan
Step 1 of 2: tryptophan 2,3-dioxygenase (EC 1.13.11.11). Genes: kynA (F0415_05615, A0A5B2ZCT6)
  L-tryptophan + O2 = N-formyl-L-kynurenine [RHEA:24536]
